# Solute transport > carrier-mediated transport > DMT superfamily > NST-TPT group > nucleotide sugar transporter (UTR7)

Organism: Eucalyptus grandis
Source: MapMan bin assignment (PLAZA 5.0)

Genes assigned to this bin (2):
- LOC104437024 (UDP-N-acetylglucosamine transporter UGNT1)
- LOC104438388 (UDP-galactose/UDP-glucose transporter 7)

Identifier: 24.2.1.1.8
Parent bin: Solute transport > carrier-mediated transport > DMT superfamily > NST-TPT group
